Organism: Lotus japonicus
Source: MapMan bin assignment (MapMan store resource 543)

Genes assigned to this bin (2):
- lotjagi1g1v0618900
- lotjagi2g1v0083700

MapMan bin: Cytoskeleton organisation > microtubular network > microtubule Tubulin heterodimer formation > Augmin gamma-Tubulin Ring Complex recruiting complex > component AUG6
Identifier: 20.1.2.2.6
Parent bin: Cytoskeleton organisation > microtubular network > microtubule Tubulin heterodimer formation > Augmin gamma-Tubulin Ring Complex recruiting complex
